A KEGG organism pathway
Organism: Wansuia hejianensis (Prokaryotes > Bacteria > Clostridia > Wansuia)
Derived from the reference map by orthology, which does not show that the pathway is active here.

[Reaction sequence 1 (genes listed for only part of it)]
1) Ascorbate => L-Ascorbate 6-phosphate. Reaction R07671. No gene is listed for this step.
2) L-Ascorbate 6-phosphate => 3-Dehydro-L-gulonate 6-phosphate. L-Ascorbate 6-phosphate + H2O <=> 3-Dehydro-L-gulonate 6-phosphate (R07677, EC 3.1.1.-). Catalysed by L-ascorbate 6-phosphate lactonase: ulaG (H9Q79_10625), ulaG (H9Q79_14855).
3) 3-Dehydro-L-gulonate 6-phosphate => L-Xylulose 5-phosphate. Reaction R07125. No gene is listed for this step.
4) L-Xylulose 5-phosphate => L-Ribulose 5-phosphate. L-Ribulose 5-phosphate <=> L-Xylulose 5-phosphate (R03244, EC 5.1.3.22). Catalysed by L-ribulose-5-phosphate 3-epimerase: H9Q79_10615, H9Q79_14075, H9Q79_14865.
5) L-Ribulose 5-phosphate <=> D-Xylulose 5-phosphate (R05850, EC 5.1.3.4). Catalysed by L-ribulose-5-phosphate 4-epimerase: H9Q79_10605, H9Q79_14080, H9Q79_14870.

[Further reactions]
* D-Glucuronate <=> L-Gulonate. L-Gulonate + NADP+ <=> D-Glucuronate + NADPH + H+ (R01481, EC 1.1.1.2). Catalysed by alcohol dehydrogenase (NADP+): H9Q79_17190.
* D-Glucuronolactone <=> D-Glucarate. D-Glucuronolactone + NAD+ + 2 H2O <=> D-Glucarate + NADH + H+ (R02957, EC 1.2.1.3). Catalysed by aldehyde dehydrogenase (NAD+): H9Q79_07550.
* 2,5-Dioxopentanoate <=> 2-Oxoglutarate. 2,5-Dioxopentanoate + NADP+ + H2O <=> 2-Oxoglutarate + NADPH + H+ (R00264, EC 1.2.1.3). Catalysed by aldehyde dehydrogenase (NAD+): H9Q79_07550.
* L-Galactonate => D-Tagaturonate. L-Galactonate + NAD+ <=> D-Tagaturonate + NADH + H+ (R12146, EC 1.1.1.414). Catalysed by L-galactonate 5-dehydrogenase: H9Q79_12035.
* 3-Dehydro-L-gulonate => 3-Dehydro-L-gulonate 6-phosphate. 3-Dehydro-L-gulonate + ATP <=> 3-Dehydro-L-gulonate 6-phosphate + ADP (R07127, EC 2.7.1.53). Catalysed by L-xylulokinase: H9Q79_14070.

Name of this pathway: Ascorbate and aldarate metabolism - Wansuia hejianensis
KEGG pathway whj00053
Class: Metabolism > Carbohydrate metabolism
